Terpenoid biosynthesis in Talaromyces rugulosus

Class: Secondary metabolite biosynthesis. Proteins placed by automatic annotation (unreviewed entries).

Other members. Genes: TRUGW13939_03517 (A0A7H8QR94), TRUGW13939_03783 (A0A7H8QRR4), TRUGW13939_05834 (A0A7H8QXM6)
